# agrn
Organism: Danio rerio

Receptors in cell-cell communication lists:
- dag1: listed by CellChatDB, ConnectomeDB2025; AGRN signalling; ecm-receptor; KEGG: mmu04512; inferred from the human pair; PMID 28581497
- atp1a3b: listed by ConnectomeDB2025; inferred from the human pair; PMID 16630822
- itgav: listed by ConnectomeDB2025; inferred from the human pair; PMID 9367446
- itgb1a: listed by ConnectomeDB2025; inferred from the human pair; PMID 9367446
- lrp4: listed by ConnectomeDB2025; inferred from the human pair; PMID 18848351
- musk: listed by ConnectomeDB2025; inferred from the human pair; PMID 8653787
- ncam1a: listed by ConnectomeDB2025; inferred from the human pair; PMID 8807193
- ptprsa: listed by ConnectomeDB2025; inferred from the human pair; PMID 11865065